NAD(+) biosynthesis in Sphingobacterium paucimobilis HER1398

Class: Cofactor biosynthesis. Proteins placed by automatic annotation (unreviewed entries).

Sub-pathway: iminoaspartate from L-aspartate (oxidase route)
Step 1 of 1: L-aspartate oxidase (EC 1.4.3.16). Genes: M472_15145 (U2J5A4)
  L-aspartate + O2 = iminosuccinate + H2O2 [RHEA:25876]

Sub-pathway: nicotinate D-ribonucleotide from nicotinate
Step 1 of 1: nicotinate phosphoribosyltransferase (EC 6.3.4.21). Genes: pncB (M472_17355, U2HZ37)
  5-phospho-alpha-D-ribose 1-diphosphate + nicotinate + ATP + H2O = nicotinate beta-D-ribonucleotide + ADP + phosphate + diphosphate [RHEA:36163]

Sub-pathway: quinolinate from iminoaspartate
Step 1 of 1: quinolinate synthase (EC 2.5.1.72). Genes: nadA (M472_15140, U2JBS9)
  iminosuccinate + dihydroxyacetone phosphate = quinolinate + phosphate + 2 H2O + H(+) [RHEA:25888]

Sub-pathway: nicotinate D-ribonucleotide from quinolinate
Step 1 of 1: nicotinate-nucleotide diphosphorylase (carboxylating) (EC 2.4.2.19). Genes: M472_21190 (U2I0E5)
  nicotinate beta-D-ribonucleotide + CO2 + diphosphate = quinolinate + 5-phospho-alpha-D-ribose 1-diphosphate + 2 H(+) [RHEA:12733]

Sub-pathway: deamido-NAD(+) from nicotinate D-ribonucleotide
Step 1 of 1: nicotinate-nucleotide adenylyltransferase (EC 2.7.7.18). Genes: nadD (M472_15040, U2JBR4)
  nicotinate beta-D-ribonucleotide + ATP + H(+) = deamido-NAD(+) + diphosphate [RHEA:22860]

Sub-pathway: NAD(+) from deamido-NAD(+) (L-Gln route)
Step 1 of 1: NAD(+) synthase (glutamine-hydrolyzing) (EC 6.3.5.1). Genes: nadE (M472_07325, U2J7G6)
  deamido-NAD(+) + L-glutamine + ATP + H2O = L-glutamate + AMP + diphosphate + NAD(+) + H(+) [RHEA:24384]

Sub-pathway: NAD(+) from deamido-NAD(+) (ammonia route)
Step 1 of 1: NAD(+) synthase (EC 6.3.1.5). Genes: M472_05270 (U2HSB4)
  deamido-NAD(+) + NH4(+) + ATP = AMP + diphosphate + NAD(+) + H(+) [RHEA:21188]
